# Shigella dysenteriae GTVSS-015

Carbohydrate-active enzymes of this genome, by CAZy family (locus or protein name [GenBank protein]).
Taxonomy ID: 622
Lineage: cellular organisms; Bacteria; Pseudomonadati; Pseudomonadota; Gammaproteobacteria; Enterobacterales; Enterobacteriaceae; Shigella
Glycoside Hydrolases (GH) in 34 proteins; GlycosylTransferases (GT) in 39 proteins; Carbohydrate Esterases (CE) in 3 proteins; Carbohydrate-Binding Modules (CBM) in 7 proteins

GH1
  ACK2V8_01000 (BglA) [XLX84225.1]
  ACK2V8_24280 (AscB) [XLX83990.1]
  ACK2V8_15740 (fragment) [XLX82725.1]
GH2
  ACK2V8_16260 (UidA) [XLX82797.1]
  ACK2V8_00105 (EbgA) [XLX84075.1]
GH3
  ACK2V8_14215 (NagZ) [XLX82478.1]
  ACK2V8_20910 (BglX) [XLX83452.1]
GH8
  ACK2V8_03485 (BcsZ) [XLX84647.1]
GH13
  ACK2V8_07270 (TreC) [XLX85225.1]
  ACK2V8_03165 (MalS) [XLX84599.1]
  ACK2V8_19300 (AmyA) [XLX83224.1]
GH23
  ACK2V8_08015 (SltY) [XLX85328.1]
  ACK2V8_25230 (IpgF) [XLX86330.1]
  ACK2V8_14605 (EmtA) [XLX82539.1]
  ACK2V8_00620 (MltC) [XLX85955.1]
  ACK2V8_11495 [XLX85864.1]
  ACK2V8_23130 (MltF) [XLX83816.1]
GH23+CBM50+CBM50
  ACK2V8_09100 (MltD) [XLX85497.1]
GH24
  ACK2V8_20705 [XLX83423.1]
  ACK2V8_18860 [XLX83166.1]
  ACK2V8_14345 [XLX82497.1]
  ACK2V8_12355 [XLX82187.1]
  ACK2V8_15215 [XLX82640.1]
GH25
  ACK2V8_20410 [XLX83379.1]
GH31
  ACK2V8_03890 (YicI) [XLX84716.1]
GH37
  ACK2V8_03280 [XLX84617.1]
GH77
  ACK2V8_02595 (MalQ) [XLX84500.1]
GH102
  ACK2V8_23760 (MltA) [XLX83913.1]
GH103
  ACK2V8_24205 (MltB) [XLX83977.1]
GH186
  ACK2V8_17300 (OpgD) [XLX82949.1]
  ACK2V8_13890 (MdoG) [XLX86085.1]
GHnc
  ACK2V8_03170 [XLX84600.1]
GT2
  ACK2V8_03665 (WaaH) [XLX84675.1]
  ACK2V8_03475 (BcsA) [XLX84645.1]
  ACK2V8_20055 [XLX83324.1]
  ACK2V8_03700 [XLX84682.1]
  ACK2V8_20200 (WcaA) [XLX83349.1]
  ACK2V8_20065 [XLX83326.1]
  ACK2V8_21585 (ArnC) [XLX83560.1]
  ACK2V8_13895 (MdoH) [XLX82425.1]
  ACK2V8_20080 [XLX83329.1]
GT4
  ACK2V8_20115 (WcaL) [XLX83336.1]
  ACK2V8_20150 (WcaI) [XLX83342.1]
  ACK2V8_25725 (CapU) [XLX86240.1]
  ACK2V8_20190 (WcaC) [XLX83347.1]
  ACK2V8_03730 [XLX84688.1]
GT5
  ACK2V8_02695 (GlgA) [XLX84517.1]
GT8
  ACK2V8_03715 [XLX84685.1]
  ACK2V8_03705 [XLX84683.1]
  ACK2V8_03720 (WaaO) [XLX84686.1]
GT9
  ACK2V8_03690 (RfaC) [XLX84680.1]
  ACK2V8_03685 (RfaF) [XLX84679.1]
  ACK2V8_03735 (RfaQ) [XLX84689.1]
GT19
  ACK2V8_08950 (LpxB) [XLX85475.1]
GT26
  ACK2V8_04635 (WecG) [XLX84823.1]
GT28
  ACK2V8_08470 (MurG) [XLX85402.1]
GT30
  ACK2V8_03740 (WaaA) [XLX84690.1]
GT32
  ACK2V8_20075 (fragment) [XLX83328.1]
GT35
  ACK2V8_02600 (MalP) [XLX84501.1]
  ACK2V8_02690 (GlgP) [XLX84516.1]
GT51
  ACK2V8_22945 (PbpC) [XLX83784.1]
  ACK2V8_02490 (MrcA) [XLX84480.1]
  ACK2V8_01460 (MtgA) [XLX84300.1]
  ACK2V8_08765 (MrcB) [XLX85444.1]
GT56
  ACK2V8_04625 (RffT) [XLX84821.1]
GT83
  ACK2V8_21600 (ArnT) [XLX83562.1]
GT119
  ACK2V8_08465 (FtsW) [XLX86031.1]
  ACK2V8_10775 (MrdB) [XLX85762.1]
GT120
  ACK2V8_04630 (WzyE) [XLX84822.1]
GT121
  ACK2V8_03695 [XLX84681.1]
GT122
  ACK2V8_20070 (WzY) [XLX83327.1]
CE8
  ACK2V8_11815 [XLX85910.1]
CE9
  ACK2V8_10975 (NagA) [XLX85790.1]
CE11
  ACK2V8_08500 (LpxC) [XLX85408.1]
CBM48+GH13
  ACK2V8_02710 (GlgB) [XLX84520.1]
  ACK2V8_02705 (GlgX) [XLX84519.1]
CBM50
  ACK2V8_24415 (NlpD) [XLX84015.1]
  ACK2V8_18565 (MepM) [XLX83130.1]
  ACK2V8_01150 (ActS) [XLX84250.1]
CBM69
  ACK2V8_18525 [XLX83125.1]